Organism: Homo sapiens
Evidence: text mining, prediction, high-throughput screens or automatic expansion of pathway diagrams; not curated as such by hand

Text-mined or predicted regulation:
- Transcription factors without a cited paper, each regulates transcription of [this gene product]: CEBPA, CTCF, E2F1, EGR1, ESR1, ETS1, FOS, FOXA1, FOXP1, GATA2, GATA3, HNF4A, PRDM14, SPI1, STAT1, TFAP2C, TP53 [PAZAR, DoRothEA confidence D]

Target: OCC1
Identifier: Q8TAD7
Protein name: Overexpressed in colon carcinoma 1 protein